Cationic antimicrobial peptide (CAMP) resistance - Actinocatenispora sera
KEGG pathway aser01503
Organism: Actinocatenispora sera (Prokaryotes > Bacteria > Actinomycetota > Actinocatenispora)
Derived from the reference map by orthology, which does not show that the pathway is active here.
Class: Human Diseases > Drug resistance: antimicrobial

[Genes]
- amiA_1 (Asera_11530): N-acetylmuramoyl-L-alanine amidase [K01448; EC 3.5.1.28]
- amiA_2 (Asera_62230): N-acetylmuramoyl-L-alanine amidase [K01448; EC 3.5.1.28]
- Asera_40280: hypothetical protein [K04771; EC 3.4.21.107]
- Asera_12260: peptidyl-prolyl cis-trans isomerase [K03767; EC 5.2.1.8]
